Glycine biosynthesis in Roseibium marinum

Class: Amino-acid biosynthesis. Proteins placed by automatic annotation (unreviewed entries).

Sub-pathway: glycine from L-serine
Step 1 of 1: glycine hydroxymethyltransferase (EC 2.1.2.1). Genes: glyA (CLV41_111202, A0A2S3UMZ8)
  (6R)-5,10-methylene-5,6,7,8-tetrahydrofolate + glycine + H2O = (6S)-5,6,7,8-tetrahydrofolate + L-serine [RHEA:15481]
